# Coenzyme metabolism > tetrahydrofolate metabolism > dihydrofolate synthetase

Organism: Hordeum vulgare
Source: MapMan bin assignment (PLAZA 5.0)

Genes assigned to this bin (1):
- Horvu_MOREX_5H01G030200

Identifier: 7.5.4
Parent bin: Coenzyme metabolism > tetrahydrofolate metabolism
